Organism: Fischerella major NIES-592. Proteins placed by automatic annotation (unreviewed entries).

Member: ferredoxin:protochlorophyllide reductase (ATP-dependent) (EC 1.3.7.7). Genes: chlB (NIES592_19950, A0A1U7GV36)
  chlorophyllide a + oxidized 2[4Fe-4S]-[ferredoxin] + 2 ADP + 2 phosphate = protochlorophyllide a + reduced 2[4Fe-4S]-[ferredoxin] + 2 ATP + 2 H2O [RHEA:28202]

Pathway: bacteriochlorophyll biosynthesis (porphyrin-containing compound metabolism) in Fischerella major NIES-592.
